Organism: Schrenkiella parvula
Source: MapMan bin assignment (PLAZA 5.0)

Genes assigned to this bin (2):
- Sp2g23900
- Sp6g34660

MapMan bin: Cellular respiration > tricarboxylic acid cycle > succinyl-CoA ligase heterodimer > subunit alpha
Identifier: 2.3.5.1
Parent bin: Cellular respiration > tricarboxylic acid cycle > succinyl-CoA ligase heterodimer
